L-histidine biosynthesis in Alcanivorax profundi

Class: Amino-acid biosynthesis. Proteins placed by automatic annotation (unreviewed entries).

Sub-pathway: L-histidine from 5-phospho-alpha-D-ribose 1-diphosphate
Step 1 of 9: ATP phosphoribosyltransferase (EC 2.4.2.17). Genes: hisG (D4A39_13560, A0A418XVR6)
  1-(5-phospho-beta-D-ribosyl)-ATP + diphosphate = 5-phospho-alpha-D-ribose 1-diphosphate + ATP [RHEA:18473]
Step 2 of 9: phosphoribosyl-ATP diphosphatase (EC 3.6.1.31). Genes: hisE (D4A39_05705, A0A418XYC3)
  1-(5-phospho-beta-D-ribosyl)-ATP + H2O = 1-(5-phospho-beta-D-ribosyl)-5'-AMP + diphosphate + H(+) [RHEA:22828]
Step 3 of 9: phosphoribosyl-AMP cyclohydrolase (EC 3.5.4.19); phosphoribosyl-ATP diphosphatase (EC 3.6.1.31). Genes: hisI (D4A39_15340, A0A418XTZ2)
  1-(5-phospho-beta-D-ribosyl)-5'-AMP + H2O = 1-(5-phospho-beta-D-ribosyl)-5-[(5-phospho-beta-D-ribosylamino)methylideneamino]imidazole-4-carboxamide [RHEA:20049]
  1-(5-phospho-beta-D-ribosyl)-ATP + H2O = 1-(5-phospho-beta-D-ribosyl)-5'-AMP + diphosphate + H(+) [RHEA:22828]
Step 4 of 9: 1-(5-phosphoribosyl)-5-[(5-phosphoribosylamino)methylideneamino]imidazole-4-carboxamide isomerase (EC 5.3.1.16). Genes: hisA (D4A39_14830, A0A418XUY5)
  1-(5-phospho-beta-D-ribosyl)-5-[(5-phospho-beta-D-ribosylamino)methylideneamino]imidazole-4-carboxamide = 5-[(5-phospho-1-deoxy-D-ribulos-1-ylimino)methylamino]-1-(5-phospho-beta-D-ribosyl)imidazole-4-carboxamide [RHEA:15469]
Step 5 of 9: imidazole glycerol-phosphate synthase (EC 4.3.2.10). Genes: hisF (D4A39_14835, A0A418XUZ4)
  5-[(5-phospho-1-deoxy-D-ribulos-1-ylimino)methylamino]-1-(5-phospho-beta-D-ribosyl)imidazole-4-carboxamide + L-glutamine = D-erythro-1-(imidazol-4-yl)glycerol 3-phosphate + 5-amino-1-(5-phospho-beta-D-ribosyl)imidazole-4-carboxamide + L-glutamate + H(+) [RHEA:24793]
Step 5 of 9: imidazole glycerol-phosphate synthase (EC 4.3.2.10); glutaminase (EC 3.5.1.2). Genes: hisH (D4A39_14825, A0A418XUY6)
  5-[(5-phospho-1-deoxy-D-ribulos-1-ylimino)methylamino]-1-(5-phospho-beta-D-ribosyl)imidazole-4-carboxamide + L-glutamine = D-erythro-1-(imidazol-4-yl)glycerol 3-phosphate + 5-amino-1-(5-phospho-beta-D-ribosyl)imidazole-4-carboxamide + L-glutamate + H(+) [RHEA:24793]
  L-glutamine + H2O = L-glutamate + NH4(+) [RHEA:15889]
Step 6 of 9: imidazoleglycerol-phosphate dehydratase (EC 4.2.1.19). Genes: hisB (D4A39_14820, A0A418XUZ1)
  D-erythro-1-(imidazol-4-yl)glycerol 3-phosphate = 3-(imidazol-4-yl)-2-oxopropyl phosphate + H2O [RHEA:11040]
Step 7 of 9: histidinol-phosphate transaminase (EC 2.6.1.9). Genes: hisC (D4A39_13550, A0A418XVR4), hisC (D4A39_00855, A0A418Y1M8)
  L-histidinol phosphate + 2-oxoglutarate = 3-(imidazol-4-yl)-2-oxopropyl phosphate + L-glutamate [RHEA:23744]
Step 9 of 9: histidinol dehydrogenase (EC 1.1.1.23). Genes: hisD (D4A39_13555, A0A418XVR8)
  L-histidinol + 2 NAD(+) + H2O = L-histidine + 2 NADH + 3 H(+) [RHEA:20641]

Not placed at a step:
Other members. Genes: hisZ (D4A39_05385, A0A418XY19)
